Organism: Noviherbaspirillum sedimenti. Proteins placed by automatic annotation (unreviewed entries).

Sub-pathway: AMP from IMP
Step 1 of 2: adenylosuccinate synthase (EC 6.3.4.4). Genes: purA (D3878_01935, A0A3A3G1Y9)
  IMP + L-aspartate + GTP = N(6)-(1,2-dicarboxyethyl)-AMP + GDP + phosphate + 2 H(+) [RHEA:15753]
Step 2 of 2: adenylosuccinate lyase (EC 4.3.2.2). Genes: D3878_11735 (A0A3A3G3C2)
  (2S)-2-[5-amino-1-(5-phospho-beta-D-ribosyl)imidazole-4-carboxamido]succinate = 5-amino-1-(5-phospho-beta-D-ribosyl)imidazole-4-carboxamide + fumarate [RHEA:23920]
  N(6)-(1,2-dicarboxyethyl)-AMP = fumarate + AMP [RHEA:16853]

Pathway: AMP biosynthesis via de novo pathway (purine metabolism) in Noviherbaspirillum sedimenti.
